AGORA2 Klebsiella oxytoca ERR2221348, a genome-scale metabolic model of Klebsiella oxytoca ERR2221348: subsystems with one or two reactions
Reactions are grouped by the subsystem they have in other AGORA2 strains.

- 1-Hydroxy-2-naphthoate + 2 H+ + NADH + O2 => 1,2-Naphthalenediol + CO2 + H2O + NAD+ in the cytoplasm. Salicylate hydroxylase (EC 1.14.13.1), encoded by ERR2221348.contigs.RAST.CDS.2456.
- H+ + NADH + O2 + Salicylic acid, o-Hydroxybenzoic acid => Catechol + CO2 + H2O + NAD+ in the cytoplasm. salicylate,NADH:oxygen oxidoreductase (1-hydroxylating, decarboxylating) (EC 1.14.13.1), encoded by ERR2221348.contigs.RAST.CDS.2456.
Subsystem: Polycyclic aromatic hydrocarbon degradation

- 3-hydroxypropanoyl-CoA(4-) <=> H2O + acryloyl-CoA(4-) in the cytoplasm. 3-Hydroxypropionyl-CoA hydro-lyase, encoded by ERR2221348.contigs.RAST.CDS.1125 or ERR2221348.contigs.RAST.CDS.5261.
Subsystem: Carbon fixation pathways in prokaryotes

- 4-nitrophenyl phosphate(2-) + H2O => H+ + phosphate + 4-Hydroxynitrobenzene, p-Nitrophenol in the cytoplasm. 4-Nitrophenyl phosphate phosphohydrolase (EC 3.1.3.1, 3.1.3.2, 3.1.3.41), encoded by ERR2221348.contigs.RAST.CDS.5051.
Subsystem: Aminobenzoate degradation

- D-arabino-6-Phospho-hex-3-ulose <=> D-Fructose 6-phosphate in the cytoplasm. 6-phospho-3-hexuloisomerase (EC 5.3.1.27), encoded by ERR2221348.contigs.RAST.CDS.983 or ERR2221348.contigs.RAST.CDS.972.
Subsystem: Methane metabolism

- (2-Aminoethyl)phosphonate + Pyruvate => L-alanine + Phosphonoacetaldehyde in the cytoplasm. 2 aminoethylphosphonate pyruvate transaminase (EC 2.6.1.37), encoded by ERR2221348.contigs.RAST.CDS.1888.
Subsystem: Phosphonate and phosphinate metabolism

- H2O + Isochorismate => 2,3-Dihydro-2,3-dihydroxybenzoate + Pyruvate in the cytoplasm. isochorismatase (EC 3.3.2.1), encoded by ERR2221348.contigs.RAST.CDS.114 or ERR2221348.contigs.RAST.CDS.5063.
- 2,3-Dihydro-2,3-dihydroxybenzoate + NAD+ <=> 2,3-Dihydroxybenzoate + H+ + NADH in the cytoplasm. 2,3-dihydro-2,3-dihydroxybenzoate dehydrogenase (EC 1.3.1.28), encoded by ERR2221348.contigs.RAST.CDS.113.
Subsystem: Biosynthesis of siderophore group nonribosomal peptides

- dTTP + D-Glucose 1-phosphate + H+ => dTDP-glucose(2-) + Diphosphate in the cytoplasm. Glucose-1-Phosphate Thymidylyltransferase (EC 2.7.7.24), encoded by ERR2221348.contigs.RAST.CDS.1073.
- dTDP-glucose(2-) => dTDP-4-dehydro-6-deoxy-alpha-D-glucose(2-) + H2O in the cytoplasm. DTDPglucose 4, 6-Dehydratase (EC 4.2.1.46), encoded by ERR2221348.contigs.RAST.CDS.1072 or ERR2221348.contigs.RAST.CDS.910.
Subsystem: Nucleotide sugar metabolism

- L-Glutamyl-tRNA(Glu) + H+ + NADPH => L-Glutamate 1-semialdehyde + NADP+ + tRNA (Glu) in the cytoplasm. glutamyl-tRNA reductase (EC 1.2.1.70), encoded by ERR2221348.contigs.RAST.CDS.3767.
- ATP + L-glutamate + tRNA (Glu) => AMP + L-Glutamyl-tRNA(Glu) + Diphosphate in the cytoplasm. Glutamyl-tRNA synthetase (EC 6.1.1.17), encoded by ERR2221348.contigs.RAST.CDS.5239.
Subsystem: tRNA Charging

- CO2 + H2O <=> H+ + Bicarbonate in the cytoplasm. Carboxylic Acid Dissociation (EC 4.2.1.1), encoded by ERR2221348.contigs.RAST.CDS.3326 or ERR2221348.contigs.RAST.CDS.3943 or ERR2221348.contigs.RAST.CDS.77.
Subsystem: Miscellaneous

- ATP [cytoplasm] + H2O [cytoplasm] + potassium [periplasm] => ADP [cytoplasm] + H+ [periplasm] + potassium [cytoplasm] + phosphate [cytoplasm]. H+/K+ Gastric/Non-Gastric P-ATPase And ABC ATPase, periplasmatic (EC 3.6.3.10, 3.6.3.12), no gene assigned.
- 2 H+ [periplasm] + NADH [cytoplasm] + NADP+ [cytoplasm] => 2 H+ [cytoplasm] + NAD+ [cytoplasm] + NADPH [cytoplasm]. NAD(P) transhydrogenase, periplasmatic (EC 1.6.1.1), no gene assigned.
Subsystem: Drug metabolism

- Isopentenyl diphosphate <=> Dimethylallyl diphosphate in the cytoplasm. Isopentenyl-Diphosphate D-Isomerase (EC 5.3.3.2), encoded by ERR2221348.contigs.RAST.CDS.960.
Subsystem: Squalene and cholesterol synthesis

- H2O + Phosphonoacetaldehyde => Acetaldehyde + phosphate in the cytoplasm. phosphonoacetaldehyde hydrolase (EC 3.11.1.1), encoded by ERR2221348.contigs.RAST.CDS.1889.
Subsystem: Aminophosphonate metabolism

- H2O + Diphosphate => H+ + 2 phosphate in the cytoplasm. Inorganic Diphosphatase (EC 3.6.1.1), encoded by ERR2221348.contigs.RAST.CDS.2133 or ERR2221348.contigs.RAST.CDS.4421.
Subsystem: Oxidative phosphorylation

- ATP + Lipoate <=> lipoyl-AMP(1-) + Diphosphate in the cytoplasm. RE1944 (EC 2.3.1.65), encoded by ERR2221348.contigs.RAST.CDS.2029 or ERR2221348.contigs.RAST.CDS.1200 or ERR2221348.contigs.RAST.CDS.1201.
Subsystem: Lipoate metabolism

- ATP + H2O + Selenide => AMP + phosphate + Selenophosphate in the cytoplasm. Selenophosphate Synthase (EC 2.7.9.3), encoded by ERR2221348.contigs.RAST.CDS.2682.
Subsystem: Selenoamino acid metabolism